Gut microbiome atlas model msp_0807: Phenylalanine, tyrosine and tryptophan biosynthesis
Organism: unclassified Clostridiales 4 (metagenomic species pangenome msp_0807)
13 reactions.
The model file names no subsystems; reactions are grouped by the subsystem or pathway that their identifiers have in BiGG, VMH, KEGG or MetaCyc, so a group may be only a fragment of its pathway.

- L-Serine + indol -> H2O + L-Tryptophan in the cytosol. L-Serine hydro-lyase (adding indoleglycerol-phosphate) (EC 4.2.1.20), no gene assigned.
- H+ + Pretyrosine -> H2O + CO2 + L-Phenylalanine in the cytosol. L-Arogenate hydro-lyase (decarboxylating) (EC 4.2.1.51, 4.2.1.91), no gene assigned.
- H2O + Phosphoenolpyruvate + D-Erythrose4-phosphate -> Phosphate + H+ + DAHP in the cytosol. Phosphoenolpyruvate:D-erythrose-4-phosphate (EC 2.5.1.54, 4.1.2.15), no gene assigned.
- DAHP -> Phosphate + H+ + 5-Dehydroquinate in the cytosol. 2-Dehydro-3-deoxy-D-arabino-heptonate 7-phosphate phosphate-lyase (EC 4.2.3.4, 4.6.1.3), no gene assigned.
- 5-Dehydroquinate -> H2O + 3-Dehydroshikimate in the cytosol. 3-Dehydroquinate hydro-lyase (EC 4.2.1.10), no gene assigned.
- NADP + Shikimate <-> NADPH + H+ + 3-Dehydroshikimate in the cytosol. Shikimate:NADP+ 5-oxidoreductase (EC 1.1.1.25, 1.1.1.282), no gene assigned.
- Glyceraldehyde3-phosphate + indol -> Indoleglycerol phosphate in the cytosol. (1S,2R)-1-C-(indol-3-yl)glycerol 3-phosphate (EC 4.1.2.8, 4.2.1.20), no gene assigned.
- ATP + Shikimate -> ADP + 3-phosphoshikimate in the cytosol. ATP:shikimate 3-phosphotransferase (EC 2.7.1.71), no gene assigned.
- Phosphoenolpyruvate + 3-phosphoshikimate <-> Phosphate + H+ + 5-O--1-Carboxyvinyl-3-phosphoshikimate in the cytosol. Phosphoenolpyruvate:3-phosphoshikimate (EC 2.5.1.19), no gene assigned.
- 5-O--1-Carboxyvinyl-3-phosphoshikimate -> Phosphate + H+ + Chorismate in the cytosol. 5-O-(1-Carboxyvinyl)-3-phosphoshikimate phosphate-lyase (EC 4.2.3.5), no gene assigned.
- Chorismate -> Prephenate in the cytosol. Chorismate pyruvatemutase (EC 5.4.99.5), no gene assigned.
- H+ + Prephenate -> H2O + CO2 + Phenylpyruvate in the cytosol. Prephenate hydro-lyase (decarboxylating) (EC 4.2.1.51, 4.2.1.91), no gene assigned.
- NAD + Prephenate -> NADH + CO2 + p-hydroxyphenylpyruvate in the cytosol. Prephenate:NAD+ oxidoreductase(decarboxylating) (EC 1.3.1.12, 1.3.1.43, 1.3.1.52), no gene assigned.